Bacillus amyloliquefaciens MN-13
================================

Carbohydrate-active enzymes of this genome, by CAZy family (locus or protein name [GenBank protein]).
Taxonomy ID: 1390
Lineage: cellular organisms; Bacteria; Bacillati; Bacillota; Bacilli; Caryophanales; Bacillaceae; Bacillus; Bacillus subtilis group; group; Bacillus amyloliquefaciens
Glycoside Hydrolases (GH) in 42 proteins; GlycosylTransferases (GT) in 41 proteins; Polysaccharide Lyases (PL) in 3 proteins; Carbohydrate Esterases (CE) in 9 proteins; Auxiliary Activitys (AA) in 1 proteins; Carbohydrate-Binding Modules (CBM) in 20 proteins

GH1 (5): MNY35_05195 (LacG) [WGK43135.1]; MNY35_01405 (BglA) [WGK42427.1]; MNY35_12455 [WGK40858.1]; MNY35_12225 [WGK40815.1]; MNY35_09570 [WGK40372.1]
GH3 (1): MNY35_10315 [WGK40502.1]
GH4 (2): MNY35_12525 (LicH) [WGK40871.1]; MNY35_16830 (MelA) [WGK41631.1]
GH5+CBM3 (1): MNY35_02035 [WGK42541.1]
GH11 (1): MNY35_13470 (XynA) [WGK41046.1]
GH13 (3): MNY35_16290 [WGK41554.1]; MNY35_09815 [WGK40417.1]; MNY35_07410 (TreC) [WGK43528.1]
GH13+CBM26 (1): MNY35_09725 [WGK40400.1]
GH16 (1): MNY35_12310 [WGK40830.1]
GH18 (1): MNY35_04370 [WGK42982.1]
GH23 (3): MNY35_08660 [WGK43751.1]; MNY35_05540 [WGK43199.1]; MNY35_01655 [WGK42471.1]
GH26 (1): MNY35_12440 [WGK40855.1]
GH30 (1): MNY35_02015 [WGK42537.1]
GH32 (3): MNY35_14500 [WGK41226.1]; MNY35_11600 [WGK44011.1]; MNY35_12755 [WGK40911.1]
GH43 (2): MNY35_12210 [WGK40812.1]; MNY35_17470 [WGK41753.1]
GH43+CBM6 (1): MNY35_02010 [WGK42536.1]
GH43+CBM91 (1): MNY35_02445 (XynB) [WGK42615.1]
GH46 (1): MNY35_15570 (CsN) [WGK41421.1]
GH51 (1): MNY35_17515 [WGK41761.1]
GH53 (1): MNY35_05225 [WGK43140.1]
GH68 (1): MNY35_11605 [WGK40703.1]
GH73 (3): MNY35_18455 [WGK41935.1]; MNY35_16375 [WGK41568.1]; MNY35_13915 [WGK41126.1]
GH126 (1): MNY35_09105 [WGK43828.1]
GH171 (1): MNY35_10320 [WGK40503.1]
GHnc (3): MNY35_18445 [WGK41933.1]; MNY35_10040 [WGK40457.1]; MNY35_04910 [WGK43083.1]
GT1 (3): MNY35_01500 [WGK42442.1]; MNY35_08300 [WGK43686.1]; MNY35_05135 [WGK43941.1]
GT2 (15): MNY35_12770 [WGK40914.1]; MNY35_13935 [WGK41130.1]; MNY35_14015 [WGK41146.1]; MNY35_14630 [WGK41250.1]; MNY35_13890 [WGK41121.1]; MNY35_14605 [WGK41245.1]; MNY35_01280 [WGK42405.1]; MNY35_07615 [WGK43568.1]; MNY35_04795 [WGK43062.1]; MNY35_04665 [WGK43037.1]; MNY35_14620 [WGK41248.1]; MNY35_07065 [WGK43462.1]; MNY35_09090 [WGK43825.1]; MNY35_07580 [WGK43561.1]; MNY35_12800 [WGK40920.1]
GT4 (7): MNY35_11675 [WGK40716.1]; MNY35_00750 (BshA) [WGK42310.1]; MNY35_13995 [WGK41142.1]; MNY35_14600 [WGK41244.1]; MNY35_14020 [WGK41147.1]; MNY35_11660 [WGK40713.1]; MNY35_14610 [WGK41246.1]
GT8 (1): MNY35_12570 [WGK40879.1]
GT26 (1): MNY35_13925 [WGK41128.1]
GT28 (2): MNY35_03605 (MurG) [WGK42836.1]; MNY35_01050 [WGK42365.1]
GT51 (4): MNY35_13040 [WGK40964.1]; MNY35_16170 [WGK41530.1]; MNY35_00820 [WGK42324.1]; MNY35_06180 [WGK43318.1]
GT119 (4): MNY35_13520 (FtsW) [WGK41054.1]; MNY35_12720 [WGK40904.1]; MNY35_03790 [WGK42872.1]; MNY35_03610 (SpovE) [WGK42837.1]
GT122 (1): MNY35_14615 [WGK41247.1]
GTnc (3): MNY35_07620 [WGK43569.1]; MNY35_07610 [WGK43567.1]; MNY35_12830 [WGK40925.1]
PL1 (2): MNY35_07530 [WGK43552.1]; MNY35_12240 [WGK40818.1]
PL9 (1): MNY35_14170 [WGK41175.1]
CE4 (5): MNY35_06420 [WGK43363.1]; MNY35_07305 (PdaA) [WGK43507.1]; MNY35_02875 [WGK42693.1]; MNY35_10435 (PdaB) [WGK40512.1]; MNY35_18785 [WGK41993.1]
CE7 (1): MNY35_09655 (CaH) [WGK40387.1]
CE9 (1): MNY35_14305 (NagA) [WGK41195.1]
CE14 (1): MNY35_00745 (Bshb1) [WGK42309.1]
CEnc (1): MNY35_18720 [WGK41986.1]
AA10 (1): MNY35_02365 [WGK42601.1]
CBM50 (10): MNY35_04380 (YkvP) [WGK42984.1]; MNY35_04235 [WGK43933.1]; MNY35_04905 [WGK43082.1]; MNY35_00475 [WGK42255.1]; MNY35_05320 [WGK43156.1]; MNY35_17985 (SafA) [WGK41847.1]; MNY35_04375 [WGK42983.1]; MNY35_04840 [WGK43071.1]; MNY35_17845 [WGK41820.1]; MNY35_05045 [WGK43108.1]
CBM50+CBM50 (2): MNY35_06525 [WGK43383.1]; MNY35_01625 [WGK42465.1]
CBM50+CBM50+CBM50+CBM50 (1): MNY35_01505 [WGK42443.1]
CBM50+CBM50+CBM50+CBM50+CBM50 (1): MNY35_06550 [WGK43387.1]
CBM50+CBM50+GH18 (2): MNY35_11265 [WGK44006.1]; MNY35_04615 [WGK43027.1]